Organism: Mangrovicoccus algicola. Proteins placed by automatic annotation (unreviewed entries).

Sub-pathway: 3,4-dihydroxybenzoate from 3-dehydroquinate
Step 2 of 2: 3-dehydroshikimate dehydratase (EC 4.2.1.118). Genes: ICN82_15315 (A0A8J7CL69)
  3-dehydroshikimate = 3,4-dihydroxybenzoate + H2O [RHEA:24848]

Pathway: 3,4-dihydroxybenzoate biosynthesis (aromatic compound metabolism) in Mangrovicoccus algicola.
